Lipopolysaccharide Biosynthesis / Recycling in Ectothiorhodospira magna B7 7
Subsystem of EMBL GEMs Ectothiorhodospira magna B7 7, a genome-scale metabolic model of Ectothiorhodospira magna B7 7. It holds 34 reactions and 21 genes.
The model file names no subsystems; reactions are grouped by the subsystem or pathway that their identifiers have in BiGG, VMH, KEGG or MetaCyc, so a group may be only a fragment of its pathway.

reaction | equation | compartment | EC | gene rule | PMID
3-deoxy -D-manno-octulosonic -acid 8-phosphate synthase | D-Arabinose 5-phosphate + H2O + Phosphoenolpyruvate -> 3-Deoxy-D-manno-octulosonate 8-phosphate + Phosphate | cytosol | 2.5.1.55 | WP_090204466.1 | -
3-deoxy-manno-octulosonate-8-phosphatase | H2O + 3-Deoxy-D-manno-octulosonate 8-phosphate -> 3-Deoxy-D-manno-2-octulosonate + Phosphate | cytosol | 3.1.3.45 | WP_090208067.1 | -
Sedoheptulose 7-phosphate isomerase | Sedoheptulose 7-phosphate -> D-Glycero-D-manno-heptose 7-phosphate | cytosol | 5.3.1.28 | WP_090208005.1 | -
D-glycero-D-manno-heptose 7-phosphate kinase | ATP + D-Glycero-D-manno-heptose 7-phosphate -> ADP + D-Glycero-D-manno-heptose 1,7-bisphosphate + H+ | cytosol | - | WP_090208111.1 | -
D-glycero-D-manno-heptose 1,7-bisphosphate phosphatase | D-Glycero-D-manno-heptose 1,7-bisphosphate + H2O -> D-Glycero-D-manno-heptose 1-phosphate + Phosphate | cytosol | - | WP_090207506.1 | -
D-glycero-D-manno-hepose 1-phosphate adenyltransferase | ATP + D-Glycero-D-manno-heptose 1-phosphate + H+ -> ADP-D-glycero-D-manno-heptose + Diphosphate | cytosol | 2.7.7.70 | WP_090208111.1 | -
ADP-D-glycero-D-manno-heptose epimerase | ADP-D-glycero-D-manno-heptose -> ADP-L-glycero-D-manno-heptose | cytosol | 5.1.3.20 | WP_090203539.1 | -
Heptosyltransferase I (LPS core synthesis) | ADP-L-glycero-D-manno-heptose + KDO(2)-lipid (A) -> ADP + H+ + Heptosyl-kdo2-lipidA | cytosol | 2.4 | WP_090208120.1 | -
Heptosyltransferase II (LPS core synthesis) | ADP-L-glycero-D-manno-heptose + Heptosyl-kdo2-lipidA -> ADP + H+ + Heptosyl-heptosyl-kdo2-lipidA | cytosol | 2 | - | -
Glucosyltransferase (LPS core synthesis) (glucosyl-(1->4Hep1)-heptosyl-(1->3)-heptosyl-(1->5)-kdo2-lipidA) | Heptosyl-heptosyl-kdo2-lipidA + UDPglucose -> H+ + UDP + Glucosyl-heptosyl-heptosyl-kdo2-lipidA | cytosol | - | - | -
Heptosyltransferase (LPS core synthesis) (heptosyl-(1->3Hep2)-glucosyl-(1->4Hep1)-heptosyl-(1->3)-heptosyl-(1->5)-kdo2-lipidA) | ADP-L-glycero-D-manno-heptose + Glucosyl-heptosyl-heptosyl-kdo2-lipidA -> ADP + H+ + Heptosyl-glucosyl-heptosyl-heptosyl-kdo2-lipidA | cytosol | - | - | -
Geobacter metallireucens modelified lipid A transport via ABC system (periplasm) | ATP [cytosol] + H2O [cytosol] + Heptosyl-glucosyl-heptosyl-heptosyl-kdo2-lipidA [cytosol] -> ADP [cytosol] + H+ [cytosol] + Phosphate [cytosol] + Heptosyl-glucosyl-heptosyl-heptosyl-kdo2-lipidA [periplasm] | several | - | WP_090207436.1 | -
4-amino-4-deoxy-L-arabinotransferase (LPS lipid A modification, periplasmic face of membrane)) | Undecaprenyl phosphate-4-amino-4-deoxy-L-arabinose + Heptosyl-glucosyl-heptosyl-heptosyl-kdo2-lipidA -> Undecaprenyl phosphate + 4-Amino-4-deoxy-L-arabinose modified core oligosaccharide lipid A (G. metallireducens, variant 1) | periplasm | - | WP_090204199.1 | -
G. metallireducens core lipid A transport via ABC system (periplasm to extracellular) | ATP [cytosol] + H2O [cytosol] + 4-Amino-4-deoxy-L-arabinose modified core oligosaccharide lipid A (G. metallireducens, variant 1) [periplasm] -> ADP [cytosol] + H+ [cytosol] + Phosphate [cytosol] + 4-Amino-4-deoxy-L-arabinose modified core oligosaccharide lipid A (G. metallireducens, variant 1) [extracellular space] | several | - | - | -
Undecaprenyl phosphate transport (cytoplasm to periplasm) | Undecaprenyl phosphate [periplasm] -> Undecaprenyl phosphate [cytosol] | several | - | - | -
UDP-N-acetylglucosamine acyltransferase | (R)-3-Hydroxytetradecanoyl-[acyl-carrier protein] + UDP-N-acetyl-D-glucosamine <-> Acyl carrier protein + UDP-3-O-(3-hydroxytetradecanoyl)-N-acetylglucosamine | cytosol | 2.3.1.129 | WP_090206271.1 or (WP_090203651.1 and WP_090206271.1) | -
UDP-3-O-acetylglucosamine deacetylase | H2O + UDP-3-O-(3-hydroxytetradecanoyl)-N-acetylglucosamine -> Acetate + UDP-3-O-(3-hydroxytetradecanoyl)-D-glucosamine | cytosol | 3.5.1.108 | WP_090202618.1 | -
UDP-3-O-(3-hydroxymyristoyl)glucosamine acyltransferase | (R)-3-Hydroxytetradecanoyl-[acyl-carrier protein] + UDP-3-O-(3-hydroxytetradecanoyl)-D-glucosamine -> Acyl carrier protein + H+ + UDP-2,3-bis(3-hydroxytetradecanoyl)glucosamine | cytosol | 2.3.1.191 | WP_090206277.1 | -
Lipid A disaccaride synthase | 2,3-Bis(3-hydroxytetradecanoyl)-beta-D-glucosaminyl 1-phosphate + UDP-2,3-bis(3-hydroxytetradecanoyl)glucosamine -> H+ + Lipid A Disaccharide + UDP | cytosol | 2.4.1.182 | WP_090206260.1 | -
Tetraacyldisaccharide 4'kinase | ATP + Lipid A Disaccharide -> ADP + H+ + 2,3,2'3'-Tetrakis(beta-hydroxymyristoyl)-D-glucosaminyl-1,6-beta-D-glucosamine 1,4'-bisphosphate | cytosol | 2.7.1.130 | WP_090204344.1 | -
3-deoxy-D-manno-octulosonic acid transferase | CMP-3-deoxy-D-manno-octulosonate + 2,3,2'3'-Tetrakis(beta-hydroxymyristoyl)-D-glucosaminyl-1,6-beta-D-glucosamine 1,4'-bisphosphate -> CMP + H+ + KDO-lipid IV(A) | cytosol | 2.4.99.12 | WP_090208109.1 | -
3-deoxy-D-manno-octulosonic acid transferase | CMP-3-deoxy-D-manno-octulosonate + KDO-lipid IV(A) -> CMP + H+ + KDO(2)-lipid IV(A) | cytosol | 2.4.99.13 | WP_090208109.1 | -
Endotoxin Synthesis (lauroyl transferase) | Dodecanoyl-ACP (n-C12:0ACP) + KDO(2)-lipid IV(A) -> Acyl carrier protein + KDO(2)-lipid IV(A) with laurate | cytosol | 2.3.1.241 | WP_090208114.1 or WP_090208713.1 | -
Endotoxin Synthesis (myristoyl transferase) | KDO(2)-lipid IV(A) with laurate + Myristoyl-ACP (n-C14:0ACP) -> Acyl carrier protein + KDO(2)-lipid (A) | cytosol | 2.3.1.243 | - | -
Lipid A transport via ABC system (periplasm) | ATP [cytosol] + H2O [cytosol] + KDO(2)-lipid (A) [cytosol] -> ADP [cytosol] + H+ [cytosol] + Phosphate [cytosol] + KDO(2)-lipid (A) [periplasm] | several | - | WP_090204553.1 or WP_090207436.1 | -
Lipid A transport via vector (periplasm to extracellular) | KDO(2)-lipid (A) [periplasm] -> KDO(2)-lipid (A) [extracellular space] | several | - | - | -
Endotoxin Synthesis (palmitoleoyl ACP) | Cis-hexadec-9-enoyl-[acyl-carrier protein] (n-C16:1) + KDO(2)-lipid IV(A) -> Acyl carrier protein + KDO(2)-lipid IV(A) with palmitoleoyl | cytosol | - | WP_090208114.1 or WP_090208713.1 | -
Endotoxin Synthesis (myristoyl transferase) | KDO(2)-lipid IV(A) with palmitoleoyl + Myristoyl-ACP (n-C14:0ACP) -> Acyl carrier protein + Cold adapted KDO(2)-lipid (A) | cytosol | - | - | -
Lipid (cold) A transport via ABC system (periplasm) | ATP [cytosol] + H2O [cytosol] + Cold adapted KDO(2)-lipid (A) [cytosol] -> ADP [cytosol] + H+ [cytosol] + Phosphate [cytosol] + Cold adapted KDO(2)-lipid (A) [periplasm] | several | - | WP_090204553.1 | -
Cold lipid A transport via vector (periplasm to extracellular) | Cold adapted KDO(2)-lipid (A) [periplasm] -> Cold adapted KDO(2)-lipid (A) [extracellular space] | several | - | - | -
UDP-sugar hydrolase | H2O + UDP-2,3-bis(3-hydroxytetradecanoyl)glucosamine -> 2 H+ + 2,3-Bis(3-hydroxytetradecanoyl)-beta-D-glucosaminyl 1-phosphate + UMP | cytosol | 3.6.1.54 | WP_090208559.1 | -
UDP-glucuronate C-4'' decarboxylase | NAD+ + UDP-D-glucuronate -> CO2 + NADH + UDP-4-keto-pyranose | cytosol | 1.1.1.305 | - | -
UDP-4''-ketopentose:UDP-4-amino-4-deoxy-L-arabinose aminotransferase | L-Glutamate + UDP-4-keto-pyranose <-> 2-Oxoglutarate + Uridine 5''-diphospho-{beta}-4-deoxy-4-amino-L-arabinose | cytosol | 2.6.1.87 | WP_090203570.1 | -
Transport (cytoplasm to periplasm) | Undecaprenyl phosphate-4-amino-4-deoxy-L-arabinose [cytosol] -> Undecaprenyl phosphate-4-amino-4-deoxy-L-arabinose [periplasm] | several | - | - | -